# Cell wall organisation > pectin > rhamnogalacturonan I > modification and degradation > alpha-L-arabinofuranosidase activities > bifunctional alpha-L-arabinofuranosidase and beta-D-xylosidase (BXL)

Organism: Trifolium pratense
Source: MapMan bin assignment (PLAZA 5.0)

Genes assigned to this bin (9):
TPR.G4715 TPR.G2845 TPR.G10462 TPR.G31684 TPR.G35205 TPR.G27231 TPR.G27127 TPR.G36990 TPR.G19741

Identifier: 21.3.2.2.4.2
Parent bin: Cell wall organisation > pectin > rhamnogalacturonan I > modification and degradation > alpha-L-arabinofuranosidase activities
